Organism: Globisporangium ultimum DAOM BR144. Proteins placed by automatic annotation (unreviewed entries).

Sub-pathway: L-glutamate 5-semialdehyde from L-glutamate
Step 2 of 2: glutamate-5-semialdehyde dehydrogenase (EC 1.2.1.41); glutamate 5-kinase (EC 2.7.2.11). Genes: PYU1_G010224 (K3WZ45)
  L-glutamate 5-semialdehyde + phosphate + NADP(+) = L-glutamyl 5-phosphate + NADPH + H(+) [RHEA:19541]
  L-glutamate + ATP = L-glutamyl 5-phosphate + ADP [RHEA:14877]

Sub-pathway: L-glutamate 5-semialdehyde from L-ornithine
Step 1 of 1: ornithine aminotransferase (EC 2.6.1.13). Genes: PYU1_G001296 (K3W8K5)
  a 2-oxocarboxylate + L-ornithine = L-glutamate 5-semialdehyde + an L-alpha-amino acid [RHEA:13877]
  L-ornithine + 2-oxoglutarate = L-glutamate 5-semialdehyde + L-glutamate [RHEA:25160]

Pathway: L-proline biosynthesis (amino-acid biosynthesis) in Globisporangium ultimum DAOM BR144.
